Naphthalene degradation - Streptococcus ruminicola
KEGG pathway srum00626
Organism: Streptococcus ruminicola (Prokaryotes > Bacteria > Bacilli > Streptococcus)
Derived from the reference map by orthology, which does not show that the pathway is active here.
Class: Metabolism > Xenobiotics biodegradation and metabolism

Reactions:
* 1-Hydroxymethylnaphthalene => 1-Naphthaldehyde. 1-Hydroxymethylnaphthalene + NAD+ <=> 1-Naphthaldehyde + NADH + H+ (R06917, EC 1.1.1.1). Catalysed by acetaldehyde dehydrogenase / alcohol dehydrogenase: adhE (GPZ88_05800).
* (2-Naphthyl)methanol => 2-Naphthaldehyde. (2-Naphthyl)methanol + NAD+ <=> 2-Naphthaldehyde + NADH + H+ (R06927, EC 1.1.1.1). Catalysed by acetaldehyde dehydrogenase / alcohol dehydrogenase: adhE.
